MapMan bin: Vesicle trafficking > exocytic trafficking > Exocyst complex > component EXO70
Species: Panicum hallii
Database: MapMan bin assignment (PLAZA 5.0)
Identifier: 22.5.1.1
Parent bin: Vesicle trafficking > exocytic trafficking > Exocyst complex

Genes assigned to this bin (23):
Pahal.5G052500, Pahal.3G040300, Pahal.4G027600, Pahal.7G119800, Pahal.8G041000, Pahal.8G001500, Pahal.6G276400, Pahal.5G038700, Pahal.6G226200, Pahal.2G277000, Pahal.1G035500, Pahal.3G243300, Pahal.5G038900, Pahal.6G267700, Pahal.8G034800, Pahal.5G039700, Pahal.3G036400, Pahal.1G240900, Pahal.7G344800, Pahal.5G148700, Pahal.5G052600, Pahal.5G107000, Pahal.5G038800
